Xylan Metabolism in Propionicicella superfundia DSM 22317
Subsystem of EMBL GEMs Propionicicella superfundia DSM 22317, a genome-scale metabolic model of Propionicicella superfundia DSM 22317. It holds 4 reactions and 2 genes.
The model file names no subsystems; reactions are grouped by the subsystem or pathway that their identifiers have in BiGG, VMH, KEGG or MetaCyc, so a group may be only a fragment of its pathway.

- H2O + Xylan (4 backbone units, 1 glcur side chain) <=> D-Glucuronate + Xylotetraose in the cytosol. Alpha-glucuronidase, de-branching xylan, no gene assigned.
- 3 H2O + Xylotetraose <=> 4 D-Xylose in the cytosol. Exo-xylosidase, encoded by WP_028708783.1 or WP_028709456.1.
- 2 H2O + Xylotriose <=> 3 D-Xylose in the cytosol. Exo-xylosidase, encoded by WP_028708783.1 or WP_028709456.1.
- H2O + Xylobiose <=> 2 D-Xylose in the cytosol. Exo-xylosidase, encoded by WP_028708783.1 or WP_028709456.1.

Genes: WP_028708783.1, WP_028709456.1